RNA processing > pre-mRNA splicing > U12-type-intron-specific minor spliceosome > U11 small nuclear ribonucleoprotein particle (snRNP)
Digitaria exilis, MapMan bin assignment (PLAZA 5.0)

Identifier: 16.2.4.1
Parent bin: RNA processing > pre-mRNA splicing > U12-type-intron-specific minor spliceosome
Child terms with annotated genes: RNA processing > pre-mRNA splicing > U12-type-intron-specific minor spliceosome > U11 small nuclear ribonucleoprotein particle (snRNP) > protein factor (U11-35K) (2); RNA processing > pre-mRNA splicing > U12-type-intron-specific minor spliceosome > U11 small nuclear ribonucleoprotein particle (snRNP) > protein factor (U11-48K) (2); RNA processing > pre-mRNA splicing > U12-type-intron-specific minor spliceosome > U11 small nuclear ribonucleoprotein particle (snRNP) > protein factor (U11-59K) (2)

RNA processing > pre-mRNA splicing > U12-type-intron-specific minor spliceosome > U11 small nuclear ribonucleoprotein particle (snRNP) > protein factor (U11-35K) (2):
Dexi2A01G0023100, Dexi2B01G0021770

RNA processing > pre-mRNA splicing > U12-type-intron-specific minor spliceosome > U11 small nuclear ribonucleoprotein particle (snRNP) > protein factor (U11-48K) (2):
Dexi7B01G0004300, Dexi7A01G0003460

RNA processing > pre-mRNA splicing > U12-type-intron-specific minor spliceosome > U11 small nuclear ribonucleoprotein particle (snRNP) > protein factor (U11-59K) (2):
Dexi5A01G0001390, Dexi5B01G0001060
